MapMan bin: RNA processing > organelle machinery > pre-mRNA splicing > mitochondrial RNA splicing > group-II intron splicing > splicing factor (MISF26)
Species: Asparagus officinalis
Database: MapMan bin assignment (PLAZA 5.0)
Identifier: 16.11.4.2.1.10
Parent bin: RNA processing > organelle machinery > pre-mRNA splicing > mitochondrial RNA splicing > group-II intron splicing

Genes assigned to this bin (1):
- evm.TU.AsparagusV1_06.560.V1.1
